MapMan bin: RNA processing > organelle machinery > RNA modification > C-to-U RNA editing > PPR-type RNA editing factor activities > RNA editing factor (MEF20)
Species: Brassica napus
Database: MapMan bin assignment (PLAZA 5.0)
Identifier: 16.11.3.3.4.15
Parent bin: RNA processing > organelle machinery > RNA modification > C-to-U RNA editing > PPR-type RNA editing factor activities

Genes assigned to this bin (2):
- A05p30600
- C05p46480
